EMBL GEMs Rhodothermus marinus DSM 4252: Transport, Outer Membrane
Organism: Rhodothermus marinus DSM 4252
14 reactions and 5 genes.
The model file names no subsystems; reactions are grouped by the subsystem or pathway that their identifiers have in BiGG, VMH, KEGG or MetaCyc, so a group may be only a fragment of its pathway.

1. 3-methylbutanoic acid transport via diffusion (extracellular to periplasm) (3MBtex)
   3-Methylbutanoic acid [extracellular space] <-> 3-Methylbutanoic acid [periplasm]
   Genes: WP_012842673.1 or WP_041806298.1

2. 4-Hydroxybenzoate transport (extracellular) (4HBZtex)
   4-Hydroxybenzoate [extracellular space] <-> 4-Hydroxybenzoate [periplasm]
   Genes: WP_012842673.1 or WP_041806298.1

3. Butanol transport via diffusion (extracellular to periplasm) (BTOHtex)
   Butanol [extracellular space] <-> Butanol [periplasm]
   Genes: WP_012842673.1 or WP_041806298.1

4. Cromate transport via diffusion (extracellular to periplasm) (CRO4tex)
   Chromate [extracellular space] <-> Chromate [periplasm]
   Genes: WP_012842673.1 or WP_041806298.1

5. Guanine transport via diffusion (extracellular to periplasm) (GUAtex)
   Guanine [extracellular space] <-> Guanine [periplasm]
   Genes: WP_012842673.1 or WP_041806298.1

6. 4-hydroxyphenylacetate transport via diffusion (extracellular to periplasm) (HPAtex)
   4-Hydroxyphenylacetate [extracellular space] <-> 4-Hydroxyphenylacetate [periplasm]

7. Isobutyrate transport via diffusion (extracellular to periplasm) (IBTtex)
   Isobutyrate [extracellular space] <-> Isobutyrate [periplasm]
   Genes: WP_012842673.1 or WP_041806298.1

8. Oxalate:Formate antiporter (extracellular to periplasm) (OXFOtex)
   Oxalate [extracellular space] <-> Oxalate [periplasm]
   Genes: WP_012842673.1 or WP_041806298.1

9. Protoheme transport irreversible out via diffusion (periplasm to extracellular) (PHEMEtiex)
   Protoheme [periplasm] -> Protoheme [extracellular space]

10. Toluene  outer membrane porin transport (TOLtex)
   Toluene [extracellular space] <-> Toluene [periplasm]
   Genes: WP_012842673.1 or WP_041806298.1

11. Novobiocin transport via diffusion (extracellular to periplasm) (NOVBCNtex)
   Novobiocin [extracellular space] <-> Novobiocin [periplasm]
   Genes: none (spontaneous)

12. Novobiocin transport via TolC system (NOVBCNtpp)
   H+ [periplasm] + Novobiocin [periplasm] -> H+ [cytosol] + Novobiocin [extracellular space]
   Genes: WP_012842587.1 and WP_012843389.1 and WP_012843408.1

13. Rifampin transport via diffusion (extracellular to periplasm) (RFAMPtex)
   Rifampin [extracellular space] <-> Rifampin [periplasm]
   Genes: none (spontaneous)

14. Rifampin transport via TolC system (RFAMPtpp)
   H+ [periplasm] + Rifampin [periplasm] -> H+ [cytosol] + Rifampin [extracellular space]
   Genes: WP_012842587.1 and WP_012843389.1 and WP_012843408.1